Base excision repair - Ureaplasma urealyticum
KEGG pathway uue03410
Organism: Ureaplasma urealyticum (Prokaryotes > Bacteria > Mycoplasmatota > Ureaplasma)
Projected from a reference pathway through KEGG orthologs, so not all of it need apply to this organism.
Class: Genetic Information Processing > Replication and repair

Genes:
ung (UUR10_0639): uracil-DNA glycosylase [K03648; EC 3.2.2.27]
mutM (UUR10_0458): formamidopyrimidine-DNA glycosylase [K10563; EC 3.2.2.23, 4.2.99.18]
UUR10_0310: endonuclease IV [K01151; EC 3.1.21.2]
ligA (UUR10_0136): DNA ligase, NAD-dependent [K01972; EC 6.5.1.2]
